Pathway: Viral life cycle - HIV-1 - Weissella viridescens
KEGG pathway wvr03250
Organism: Weissella viridescens (Prokaryotes > Bacteria > Bacilli > Weissella)
Genes are placed on KEGG's reference pathway by orthology. The organism may not use every step.
Class: Genetic Information Processing > Information processing in viruses

## Genes
IE337_06475: peptidylprolyl isomerase [K03767; EC 5.2.1.8]
